Molybdopterin biosynthesis in Metabacillus sediminilitoris

Class: Cofactor biosynthesis. Proteins placed by automatic annotation (unreviewed entries).

Member: molybdopterin molybdotransferase (EC 2.10.1.1). Genes: E6W99_08320 (A0A4S4C033)
  adenylyl-molybdopterin + molybdate = Mo-molybdopterin + AMP + H(+) [RHEA:35047]
Member: GTP 3',8-cyclase (EC 4.1.99.22). Genes: moaA (E6W99_12120, A0A4S4BX10)
  GTP + AH2 + S-adenosyl-L-methionine = (8S)-3',8-cyclo-7,8-dihydroguanosine 5'-triphosphate + 5'-deoxyadenosine + L-methionine + A + H(+) [RHEA:49576]
Member: cyclic pyranopterin monophosphate synthase (EC 4.6.1.17). Genes: moaC (E6W99_23290, A0A4S4BMQ5)
  (8S)-3',8-cyclo-7,8-dihydroguanosine 5'-triphosphate = cyclic pyranopterin phosphate + diphosphate [RHEA:49580]
Other members. Genes: moaD (E6W99_08305, A0A4S4BYQ5), E6W99_04710 (A0A4S4C372), E6W99_24705 (A0A4V3WE52)
